Heparan sulfate biosynthesis in Muntiacus muntjak

Class: Glycan metabolism. Proteins placed by automatic annotation (unreviewed entries).

Member: [heparan sulfate]-glucosamine N-sulfotransferase (EC 2.8.2.8). Genes: FD754_008515 (A0A5N3WR64)
  alpha-D-glucosaminyl-[heparan sulfate](n) + 3'-phosphoadenylyl sulfate = N-sulfo-alpha-D-glucosaminyl-[heparan sulfate](n) + adenosine 3',5'-bisphosphate + 2 H(+) [RHEA:21980]
Member: protein xylosyltransferase (EC 2.4.2.26). Genes: FD754_012850 (A0A5N3VG52), FD754_009286 (A0A5N3WTI6)
  L-seryl-[protein] + UDP-alpha-D-xylose = 3-O-(beta-D-xylosyl)-L-seryl-[protein] + UDP + H(+) [RHEA:50192]
Other members. Genes: FD754_021830 (A0A5N3V6V3), FD754_014368 (A0A5N3VJT1)
